Terpenoid backbone biosynthesis in Nigerium massiliense SIT5
Subsystem of AGORA2 Nigerium massiliense SIT5, a genome-scale metabolic model of Nigerium massiliense SIT5, version 2.01. It holds 18 reactions and 9 genes.
Reactions are grouped by the subsystem they have in other AGORA2 strains.

reaction | equation | compartment | EC | gene rule | PMID
1-deoxy-D-xylulose 5-phosphate synthase | Glyceraldehyde 3-phosphate + H+ + Pyruvate => CO2 + 1-deoxy-D-xylulose 5-phosphate | cytoplasm | 4.1.3.37 | BN1187_RS08620 | -
1-deoxy-D-xylulose reductoisomerase, reversible | 1-deoxy-D-xylulose 5-phosphate + H+ + NADPH <=> 2-C-methyl-D-erythritol 4-phosphate + NADP+ | cytoplasm | 1.1.1.267 | BN1187_RS00470 | -
2-C-methyl-D-erythritol 4-phosphate cytidylyltransferase | 2-C-methyl-D-erythritol 4-phosphate + CTP + H+ => 4-(cytidine 5-diphospho)-2-C-methyl-D-erythritol + Diphosphate | cytoplasm | 2.7.7.60 | BN1187_RS02970 | -
4-(cytidine 5-diphospho)-2-C-methyl-D-erythritol kinase | 4-(cytidine 5-diphospho)-2-C-methyl-D-erythritol + ATP => 2-phospho-4-(cytidine 5-diphospho)-2-C-methyl-D-erythritol + ADP + H+ | cytoplasm | 2.7.1.148 | BN1187_RS02510 | -
2-C-methyl-D-erythritol 2,4-cyclodiphosphate synthase | 2-phospho-4-(cytidine 5-diphospho)-2-C-methyl-D-erythritol => 2-C-methyl-D-erythritol 2,4-cyclodiphosphate + CMP | cytoplasm | 4.6.1.12 | BN1187_RS02965 | -
2C-methyl-D-erythritol 2,4 cyclodiphosphate dehydratase | 2-C-methyl-D-erythritol 2,4-cyclodiphosphate + NADH => 1-hydroxy-2-methyl-2-(E)-butenyl 4-diphosphate + H2O + NAD+ | cytoplasm | 1.17.7.1 | BN1187_RS00460 | -
1-hydroxy-2-methyl-2-(E)-butenyl 4-diphosphate reductase (dmpp) | 1-hydroxy-2-methyl-2-(E)-butenyl 4-diphosphate + H+ + NADH => Dimethylallyl diphosphate + H2O + NAD+ | cytoplasm | 1.17.1.2 | BN1187_RS12205 | -
4-hydroxy-3-methylbut-2-enyl diphosphate reductase (NADP), reversible | 1-hydroxy-2-methyl-2-(E)-butenyl 4-diphosphate + H+ + NADPH <=> Dimethylallyl diphosphate + H2O + NADP+ | cytoplasm | 1.17.1.2 | BN1187_RS12205 | -
1-hydroxy-2-methyl-2-(E)-butenyl 4-diphosphate reductase (ipdp) | 1-hydroxy-2-methyl-2-(E)-butenyl 4-diphosphate + H+ + NADH => H2O + Isopentenyl diphosphate + NAD+ | cytoplasm | 1.17.1.2 | BN1187_RS12205 | -
geranylgeranyltranstransferase | 2-trans,6-trans,10-trans-geranylgeranyl diphosphate(3-) + Isopentenyl diphosphate => all-trans-Pentaprenyl diphosphate + Diphosphate | cytoplasm | 2.5.1.81 | BN1187_RS01720 | -
trans-pentaprenyltranstransferase | Isopentenyl diphosphate + all-trans-Pentaprenyl diphosphate => all-trans-Hexaprenyl diphosphate + Diphosphate | cytoplasm | 2.5.1.90 | BN1187_RS01720 | -
trans-hexaprenyltranstransferase | all-trans-Hexaprenyl diphosphate + Isopentenyl diphosphate => all-trans-Heptaprenyl diphosphate + Diphosphate | cytoplasm | 2.5.1.30 | BN1187_RS01720 | -
all-trans-Heptaprenyltransferase | all-trans-Heptaprenyl diphosphate + Isopentenyl diphosphate => all-trans-Octaprenyl diphosphate + Diphosphate | cytoplasm | 2.5.1.90 | BN1187_RS01720 | -
All-trans-Octaprenyltransferase | Isopentenyl diphosphate + all-trans-Octaprenyl diphosphate => all-trans-Nonaprenyl diphosphate; solanesyl diphosphate + Diphosphate | cytoplasm | - | BN1187_RS01720 | -
isopentenyl-diphosphateNAD(P)+ oxidoreductase | 1-hydroxy-2-methyl-2-(E)-butenyl 4-diphosphate + H+ + NADPH => H2O + Isopentenyl diphosphate + NADP+ | cytoplasm | 1.17.1.2 | BN1187_RS12205 | -
geranylgeranyltransferase | 2 2-trans,6-trans,10-trans-geranylgeranyl diphosphate(3-) <=> Prephytoene diphosphate + Diphosphate | cytoplasm | 2.5.1.32 | BN1187_RS02865 | -
geranylgeranyltransferase | Prephytoene diphosphate <=> Phytoene + Diphosphate | cytoplasm | 2.5.1.32 | BN1187_RS02865 | -
geranylgeranyltransferase | Prephytoene diphosphate <=> 15-cis-Phytoene + Diphosphate | cytoplasm | 2.5.1.32 | BN1187_RS02865 | -

Genes: BN1187_RS02510, BN1187_RS12205, BN1187_RS00470, BN1187_RS08620, BN1187_RS02865, BN1187_RS01720, BN1187_RS00460, BN1187_RS02965, BN1187_RS02970